Pathway: Ascorbate and aldarate metabolism - Thalassotalea psychrophila
KEGG pathway tpsy00053
Organism: Thalassotalea psychrophila (Prokaryotes > Bacteria > other Gammaproteobacteria > Thalassotalea)
The steps and any description are KEGG's general ones. This genome's genes are matched to them by orthology.
Only part of this genome's gene assignments is listed here.
Class: Metabolism > Carbohydrate metabolism

[UDP-GlcA/GalA biosynthesis, UDP-Glc => UDP-GlcA => UDP-GalA (module M00999, complete in this genome)]
1. UDP-glucose => UDP-glucuronate. UDP-glucose + H2O + 2 NAD+ <=> UDP-glucuronate + 2 NADH + 2 H+ (R00286, EC 1.1.1.22). Catalysed by UDPglucose 6-dehydrogenase: RGQ13_13670.
2. UDP-glucuronate <=> UDP-D-galacturonate (R01385, EC 5.1.3.6). Catalysed by UDP-glucuronate 4-epimerase: RGQ13_05935.

[Further reactions]
- L-Galactose => L-Galactono-1,4-lactone. L-Galactose + NAD+ <=> L-Galactono-1,4-lactone + NADH + H+ (R07675, EC 1.1.1.122). Catalysed by D-threo-aldose 1-dehydrogenase: RGQ13_02035.
- D-Glucuronolactone <=> D-Glucarate. D-Glucuronolactone + NAD+ + 2 H2O <=> D-Glucarate + NADH + H+ (R02957, EC 1.2.1.3). Catalysed by aldehyde dehydrogenase (NAD+): RGQ13_05800, RGQ13_09530, RGQ13_18050, RGQ13_18440.
- 2,5-Dioxopentanoate <=> 2-Oxoglutarate. 2,5-Dioxopentanoate + NADP+ + H2O <=> 2-Oxoglutarate + NADPH + H+ (R00264, EC 1.2.1.3). Catalysed by aldehyde dehydrogenase (NAD+): RGQ13_05800, RGQ13_09530, RGQ13_18050, RGQ13_18440.

[Modules complete in this genome]
- UDP-GlcA/GalA biosynthesis, UDP-Glc => UDP-GlcA => UDP-GalA (M00999)
